L-valine degradation I

Organism: Zea mays Oh43
Source: MaizeGDB_E2P2_Oh43 E2P2 pathway table (computationally predicted pathway/genome database)

Identifier: VALDEG-PWY
Pathway class: L-valine Degradation
Linked pathways: 3-methyl-2-oxobutanoate -> phosphopantothenate biosynthesis I
Evidence in the reference record: computational

Summary (from the reference record of this pathway):
In plants the branched-chain amino acids, leucine, isoleucine and valine, can be broken down. The end products of the catabolic pathways, acetyl-CoA, propionyl-CoA and acetoacetate, enter the TCA cycle to generate energy. The branched-chain amino acids promote their own degradations, but only during seed germination, senescence, or under sugar starvation. It suggests the degradation pathways provide alternative carbon sources for the plant during severe conditions. In addition, the branched-chain amino acids and their derived alpha-keto acids are cytotoxic. Thus the degradation pathways may be an important detoxification mechanism to prevent their build-up. Degradation of the three branched-chain amino acids shares the same enzymes for the initial steps. All the Arabidopsis enzymes for leucine degradation have been detected in mitochondria[PMID 14764908], suggesting a mitochondrial location of the pathway. A few later step enzymes for isoleucine and valine degradation were not detected in this organelle. Rather, they were found in peroxisomes. It is possible that the degradation of isoleucine and valine spans mitochondria and peroxisomes in Arabidopsis[PMID 14764908]. In some other plants including mung bean and sunflower, isolated peroxisomes can convert labeled branched-chain amino acids to propionyl- and acetyl-CoAs. It indicates peroxisomes could be the sole location of branched-chain amino acid degradation pathways in certain species[PMID 16666252, 16667190].

Steps:
1. L-valine + 2-oxoglutarate <=> L-glutamate + 3-methyl-2-oxobutanoate (EC 2.6.1.42; BRANCHED-CHAINAMINOTRANSFERVAL-RXN)
   enzyme: branched-chain-amino-acid transaminase, encoded by Zm00039ab009820, Zm00039ab017980, Zm00039ab023240, Zm00039ab074500, Zm00039ab412610
2. 3-methyl-2-oxobutanoate + coenzyme A + NAD+ => isobutanoyl-CoA + CO2 + NADH (EC 1.2.1.25; 1.2.1.25-RXN)
   no enzyme is linked to this step in the database
3. isobutanoyl-CoA + an oxidized electron-transfer flavoprotein + H+ => methylacrylyl-CoA + a reduced electron-transfer flavoprotein (EC 1.3.8.5; MEPROPCOA-FAD-RXN)
   no enzyme is linked to this step in the database
4. methylacrylyl-CoA + H2O => (S)-3-hydroxy-isobutanoyl-CoA (EC 4.2.1.17; METHYLACYLYLCOA-HYDROXY-RXN)
   enzyme: enoyl-CoA hydratase, encoded by Zm00039ab023390, Zm00039ab116840, Zm00039ab116890, Zm00039ab116960, Zm00039ab208100, Zm00039ab242330, Zm00039ab242350, Zm00039ab254710, Zm00039ab291440, Zm00039ab325100, Zm00039ab348070, Zm00039ab418380, Zm00039ab418390
5. (S)-3-hydroxy-isobutanoyl-CoA + H2O => (S)-3-hydroxy-isobutanoate + H+ + coenzyme A (EC 3.1.2.4; 3-HYDROXYISOBUTYRYL-COA-HYDROLASE-RXN)
   enzyme: 3-hydroxyisobutyryl-CoA hydrolase, encoded by Zm00039ab023390, Zm00039ab103630, Zm00039ab116860, Zm00039ab154960, Zm00039ab325100, Zm00039ab393750, Zm00039ab418380
6. (S)-3-hydroxy-isobutanoate + NAD+ => H+ + NADH + (S)-methylmalonate-semialdehyde (EC 1.1.1.31; 3-HYDROXYISOBUTYRATE-DEHYDROGENASE-RXN)
   enzyme: 3-hydroxyisobutyrate dehydrogenase, encoded by Zm00039ab049500, Zm00039ab160690, Zm00039ab229430
7. (S)-methylmalonate-semialdehyde + coenzyme A + NAD+ + H2O => propanoyl-CoA + hydrogen carbonate + NADH + H+ (EC 1.2.1.27; RXN-11213)
   enzyme: methylmalonate-semialdehyde dehydrogenase (CoA acylating), encoded by Zm00039ab272490, Zm00039ab308090
8. L-glutamate + (S)-methylmalonate-semialdehyde <=> 2-oxoglutarate + (S)-3-amino-2-methylpropanoate (EC 2.6.1.22; 2.6.1.22-RXN)
   no enzyme is linked to this step in the database
   follows step 6

Genes (27): Zm00039ab009820, Zm00039ab017980, Zm00039ab023240, Zm00039ab074500, Zm00039ab412610, Zm00039ab023390, Zm00039ab116840, Zm00039ab116890, Zm00039ab116960, Zm00039ab208100, Zm00039ab242330, Zm00039ab242350, Zm00039ab254710, Zm00039ab291440, Zm00039ab325100, Zm00039ab348070, Zm00039ab418380, Zm00039ab418390, Zm00039ab103630, Zm00039ab116860, Zm00039ab154960, Zm00039ab393750, Zm00039ab049500, Zm00039ab160690, Zm00039ab229430, Zm00039ab272490, Zm00039ab308090
